Organism: Crateriforma conspicua. Proteins placed by automatic annotation (unreviewed entries).

Sub-pathway: sn-glycerol 3-phosphate from glycerol
Step 1 of 1: glycerol kinase (EC 2.7.1.30). Genes: glpK (Pan14r_31720, A0A5C5Y6S7)
  glycerol + ATP = sn-glycerol 3-phosphate + ADP + H(+) [RHEA:21644]

Pathway: glycerol degradation via glycerol kinase pathway (polyol metabolism) in Crateriforma conspicua.
